One subsystem of Path2Models BMID000000141781, a genome-scale metabolic model of Burkholderia sp. (strain CCGE1002): 10 reactions and 26 genes.
The model assigns no subsystems; reactions are grouped by the KEGG pathway of their KEGG reaction, so a group may be only a fragment of its pathway. Arrows are two-way because the pipeline did not curate directions.

reaction | equation | compartment | EC | gene rule | PMID
R07899 | CoA + OPC4-3-ketoacyl-CoA <-> acetyl-CoA(4-) + jasmonoyl-CoA | intracellular | 2.3.1.16 | BC1002_0382 or MetaCyc_GJ7J_4157_MONOMER or MetaCyc_GJ7J_1498_MONOMER | -
R07895 | CoA + OPC6-3-ketoacyl-CoA <-> acetyl-CoA(4-) + OPC4-CoA | intracellular | 2.3.1.16 | BC1002_0382 or MetaCyc_GJ7J_4157_MONOMER or MetaCyc_GJ7J_1498_MONOMER | -
R07891 | CoA + OPC8-3-ketoacyl-CoA <-> acetyl-CoA(4-) + OPC6-CoA | intracellular | 2.3.1.16 | BC1002_0382 or MetaCyc_GJ7J_4157_MONOMER or MetaCyc_GJ7J_1498_MONOMER | -
R07897 | H2O + OPC4-trans-2-enoyl-CoA <-> OPC4-3-hydroxyacyl-CoA | intracellular | 4.2.1.17, 4.2.1.74 | MetaCyc_GJ7J_5840_MONOMER or MetaCyc_GJ7J_5863_MONOMER or MetaCyc_GJ7J_4140_MONOMER or MetaCyc_GJ7J_4154_MONOMER or MetaCyc_GJ7J_4285_MONOMER or MetaCyc_GJ7J_4286_MONOMER or MetaCyc_GJ7J_4381_MONOMER or MetaCyc_GJ7J_5055_MONOMER or MetaCyc_GJ7J_5619_MONOMER or MetaCyc_GJ7J_224_MONOMER or MetaCyc_GJ7J_388_MONOMER or MetaCyc_GJ7J_559_MONOMER or MetaCyc_GJ7J_993_MONOMER or MetaCyc_GJ7J_1338_MONOMER or MetaCyc_GJ7J_2263_MONOMER or MetaCyc_GJ7J_2803_MONOMER or MetaCyc_GJ7J_988_MONOMER | -
R07898 | H(+) + NADH(2-) + OPC4-3-ketoacyl-CoA <-> OPC4-3-hydroxyacyl-CoA + NAD(+) | intracellular | 1.1.1.211, 1.1.1.35 | MetaCyc_GJ7J_4158_MONOMER or MetaCyc_GJ7J_5259_MONOMER or MetaCyc_GJ7J_386_MONOMER or MetaCyc_GJ7J_1497_MONOMER or MetaCyc_GJ7J_2021_MONOMER | -
R07890 | H(+) + NADH(2-) + OPC8-3-ketoacyl-CoA <-> OPC8-3-hydroxyacyl-CoA + NAD(+) | intracellular | 1.1.1.211, 1.1.1.35 | MetaCyc_GJ7J_4158_MONOMER or MetaCyc_GJ7J_5259_MONOMER or MetaCyc_GJ7J_386_MONOMER or MetaCyc_GJ7J_1497_MONOMER or MetaCyc_GJ7J_2021_MONOMER | -
R07889 | H2O + OPC8-trans-2-enoyl-CoA <-> OPC8-3-hydroxyacyl-CoA | intracellular | 4.2.1.17, 4.2.1.74 | MetaCyc_GJ7J_5840_MONOMER or MetaCyc_GJ7J_5863_MONOMER or MetaCyc_GJ7J_4140_MONOMER or MetaCyc_GJ7J_4154_MONOMER or MetaCyc_GJ7J_4285_MONOMER or MetaCyc_GJ7J_4286_MONOMER or MetaCyc_GJ7J_4381_MONOMER or MetaCyc_GJ7J_5055_MONOMER or MetaCyc_GJ7J_5619_MONOMER or MetaCyc_GJ7J_224_MONOMER or MetaCyc_GJ7J_388_MONOMER or MetaCyc_GJ7J_559_MONOMER or MetaCyc_GJ7J_993_MONOMER or MetaCyc_GJ7J_1338_MONOMER or MetaCyc_GJ7J_2263_MONOMER or MetaCyc_GJ7J_2803_MONOMER or MetaCyc_GJ7J_988_MONOMER | -
R07894 | H(+) + NADH(2-) + OPC6-3-ketoacyl-CoA <-> OPC6-3-hydroxyacyl-CoA + NAD(+) | intracellular | 1.1.1.211, 1.1.1.35 | MetaCyc_GJ7J_4158_MONOMER or MetaCyc_GJ7J_5259_MONOMER or MetaCyc_GJ7J_386_MONOMER or MetaCyc_GJ7J_1497_MONOMER or MetaCyc_GJ7J_2021_MONOMER | -
R07893 | H2O + OPC6-trans-2-enoyl-CoA <-> OPC6-3-hydroxyacyl-CoA | intracellular | 4.2.1.17, 4.2.1.74 | MetaCyc_GJ7J_5840_MONOMER or MetaCyc_GJ7J_5863_MONOMER or MetaCyc_GJ7J_4140_MONOMER or MetaCyc_GJ7J_4154_MONOMER or MetaCyc_GJ7J_4285_MONOMER or MetaCyc_GJ7J_4286_MONOMER or MetaCyc_GJ7J_4381_MONOMER or MetaCyc_GJ7J_5055_MONOMER or MetaCyc_GJ7J_5619_MONOMER or MetaCyc_GJ7J_224_MONOMER or MetaCyc_GJ7J_388_MONOMER or MetaCyc_GJ7J_559_MONOMER or MetaCyc_GJ7J_993_MONOMER or MetaCyc_GJ7J_1338_MONOMER or MetaCyc_GJ7J_2263_MONOMER or MetaCyc_GJ7J_2803_MONOMER or MetaCyc_GJ7J_988_MONOMER | -
R07859 | alpha-linolenate + 1-acylglycerophosphocholine <-> a 1,2-diacyl-sn-glycero-3-phosphocholine + H2O | intracellular | 3.1.1.4 | MetaCyc_GJ7J_3672_MONOMER | -

Subsystem: alpha-Linolenic acid metabolism